Organism: Halpernia frigidisoli. Proteins placed by automatic annotation (unreviewed entries).

Sub-pathway: (S)-3-hydroxy-3-methylglutaryl-CoA from (R)-mevalonate
Step 1 of 1: hydroxymethylglutaryl-CoA reductase (EC 1.1.1.88). Genes: SAMN05443292_1657 (A0A1I3FVD1)
  (R)-mevalonate + 2 NAD(+) + CoA = (3S)-3-hydroxy-3-methylglutaryl-CoA + 2 NADH + 2 H(+) [RHEA:14833]

Pathway: (R)-mevalonate degradation (metabolic intermediate metabolism) in Halpernia frigidisoli.
